Protein ubiquitination in Moina brachiata

Class: Protein modification. Proteins placed by automatic annotation (unreviewed entries).

Other members. Genes: EOG090X03TK (A0A4Y7NI92), EOG090X0489 (A0A4Y7NI95), EOG090X04WU (A0A4Y7NIC2), EOG090X092A (A0A4Y7NIQ7), EOG090X06V5 (A0A4Y7NJH4), EOG090X07HG (A0A4Y7NJJ7), EOG090X08BJ (A0A4Y7NLF0)
